L-arginine degradation via ADI pathway in Streptomyces mutabilis

Class: Amino-acid degradation. Proteins placed by automatic annotation (unreviewed entries).

Sub-pathway: carbamoyl phosphate from L-arginine
Step 1 of 2: arginine deiminase (EC 3.5.3.6). Genes: arcA (FM21_31210, A0A086MT09), arcA (FM21_20295, A0A086MWA6)
  L-arginine + H2O = L-citrulline + NH4(+) [RHEA:19597]
